L-methionine biosynthesis via de novo pathway in Ruminiclostridium hungatei

Class: Amino-acid biosynthesis. Proteins placed by automatic annotation (unreviewed entries).

Sub-pathway: L-homoserine from L-aspartate
Step 1 of 3: aspartate kinase (EC 2.7.2.4). Genes: yclM (CLHUN_28870, A0A1V4SGX5)
  L-aspartate + ATP = 4-phospho-L-aspartate + ADP [RHEA:23776]
Step 3 of 3: homoserine dehydrogenase (EC 1.1.1.3). Genes: hom (CLHUN_19360, A0A1V4SLK3)
  L-homoserine + NADP(+) = L-aspartate 4-semialdehyde + NADPH + H(+) [RHEA:15761]

Sub-pathway: L-methionine from L-homocysteine (MetE route)
Step 1 of 1: 5-methyltetrahydropteroyltriglutamate--homocysteine S-methyltransferase (EC 2.1.1.14). Genes: metE (CLHUN_17790, A0A1V4SL67)
  5-methyltetrahydropteroyltri-L-glutamate + L-homocysteine = tetrahydropteroyltri-L-glutamate + L-methionine [RHEA:21196]

Sub-pathway: L-methionine from L-homocysteine (MetH route)
Step 1 of 1: methionine synthase (EC 2.1.1.13). Genes: metH_1 (CLHUN_03690, A0A1V4SR12)
  (6S)-5-methyl-5,6,7,8-tetrahydrofolate + L-homocysteine = (6S)-5,6,7,8-tetrahydrofolate + L-methionine [RHEA:11172]

Sub-pathway: O-acetyl-L-homoserine from L-homoserine
Step 1 of 1: homoserine O-acetyltransferase (EC 2.3.1.31). Genes: metA (CLHUN_04000, A0A1V4SRS3)
  L-homoserine + acetyl-CoA = O-acetyl-L-homoserine + CoA [RHEA:13701]
